Nicotinate and nicotinamide metabolism - Actinomadura graeca
KEGG pathway agra00760
Organism: Actinomadura graeca (Prokaryotes > Bacteria > Actinomycetota > Actinomadura)
Genes are placed on KEGG's reference pathway by orthology. The organism may not use every step.
Only part of this genome's gene assignments is listed here.
Class: Metabolism > Metabolism of cofactors and vitamins

NAD biosynthesis, aspartate => quinolinate => NAD (module M00115, partly present)
1. L-Aspartate => Iminoaspartate. Reaction R00481 or R07410 or R07407.
2. Iminoaspartate => Quinolinate. Quinolinate + 2 H2O + Orthophosphate <=> Iminoaspartate + Glycerone phosphate (R04292, EC 2.5.1.72). Catalysed by quinolinate synthase: nadA (AGRA3207_006719).
3. Quinolinate => Nicotinate D-ribonucleotide. Nicotinate D-ribonucleotide + Diphosphate + CO2 <=> Quinolinate + 5-Phospho-alpha-D-ribose 1-diphosphate (R03348, EC 2.4.2.19). Catalysed by nicotinate-nucleotide pyrophosphorylase (carboxylating): AGRA3207_004663.
4. Nicotinate D-ribonucleotide <=> Deamino-NAD+. Reaction R03005.
5. Deamino-NAD+ => NAD+. ATP + Deamino-NAD+ + L-Glutamine + H2O <=> AMP + Diphosphate + NAD+ + L-Glutamate (R00257, EC 6.3.5.1). Catalysed by NAD+ synthase (glutamine-hydrolysing): AGRA3207_006668.

Further reactions
Nicotinate D-ribonucleotide <=> Nicotinate. Nicotinate D-ribonucleotide + Diphosphate + ADP + Orthophosphate <=> Nicotinate + 5-Phospho-alpha-D-ribose 1-diphosphate + ATP + H2O + H+ (R01724, EC 6.3.4.21). Catalysed by nicotinate phosphoribosyltransferase: AGRA3207_002614.
Nicotinate D-ribonucleoside <=> Nicotinate. Nicotinate D-ribonucleoside + Orthophosphate <=> Nicotinate + alpha-D-Ribose 1-phosphate + H+ (R02295, EC 2.4.2.1). Catalysed by purine-nucleoside phosphorylase: AGRA3207_003052.
Deamino-NAD+ => Nicotinate D-ribonucleotide. Deamino-NAD+ + H2O <=> AMP + Nicotinate D-ribonucleotide (R03004, EC 3.6.1.22). Catalysed by NAD+ diphosphatase: nudC (AGRA3207_005953).
NAD+ => Nicotinamide D-ribonucleotide. NAD+ + H2O <=> AMP + Nicotinamide D-ribonucleotide (R00103, EC 3.6.1.22). Catalysed by NAD+ diphosphatase: nudC.
NAD+ <=> NADP+. NADPH + NAD+ <=> NADP+ + NADH (R00112, EC 1.6.1.1). Catalysed by NAD(P) transhydrogenase: sthA (AGRA3207_000852).
Nicotinamide-beta-riboside <=> Nicotinamide. Nicotinamide-beta-riboside + Orthophosphate <=> Nicotinamide + alpha-D-Ribose 1-phosphate (R02294, EC 2.4.2.1). Catalysed by purine-nucleoside phosphorylase: AGRA3207_003052.
